A KEGG organism pathway
Organism: Microcebus murinus (gray mouse lemur) (Eukaryotes > Animals > Mammals > Primates)
Derived from the reference map by orthology, which does not show that the pathway is active here.

Interactions and regulation (reference wiring, genes placed by orthology):
Key: -> activation, -| inhibition, => induced expression, =| repressed expression, --- binding, -+- dissociation, ..> indirect effect, -/- lost interaction, ... state change.
TLR5 -> NFKB1/RELA
NFKB1/RELA => TNF
TLR2 -> NFKB1/RELA
TLR4 -> NFKB1/RELA
IFNG -> IFNGR1/IFNGR2
IFNGR1/IFNGR2 -> STAT1
STAT1 => TBX21
TBX21 -| IL4; IL5 (expression)
TBX21 => IL12RB2
IL12RB2 -> STAT4
IL12RB2 => IL18R1/IL18RAP (indirect effect)
STAT4 => IL2
IL18R1/IL18RAP -> JUN; NFKB1/RELA (indirect effect)
JUN => IFNG
NFKB1/RELA => IFNG
IL18 -> IL18R1/IL18RAP
NFKB1/RELA => IL12A/IL12B
IL12A/IL12B -> IL12RB2
105869751 [MHC2] group (105869751 [MHC2], 105869752 [MHC2], 105869753 [MHC2], 105872012 [MHC2], 105876782 [MHC2], 105876793 [MHC2], 105886004 [MHC2], 105886005 [MHC2], 105886009 [MHC2], 105886010 [MHC2], 105886015 [MHC2], 105886026 [MHC2], 105886027 [MHC2]) -> 105864623 [TRAV]
TGFB1/TGFB2/TGFB3 -> SMAD2/SMAD3 (indirect effect)
IL6 -> STAT3 (indirect effect)
STAT3 => IL21
IL21 -> IL21R
IL21R -> STAT3
STAT3 -> IL23R (indirect effect)
IL23R -> STAT3
STAT3 => RORC; RORA
RORA => IL17A/IL17F; IL22
RORC => IL17A/IL17F; IL22
FOXP3 -| RORC
IL23A -> IL23R
IL4 -> IL4R; IL2RG
IL2RG -> STAT6
STAT6 => GATA3; IL10
GATA3 => IL4 (indirect effect)
GATA3 => IL5; IL13
GATA3 -| IFNG (indirect effect)
IL4R -> STAT6
NFATC1 => IL4
TGFB1/TGFB2/TGFB3 -> FOXP3 (indirect effect)

Genes:
NFKB1 (105874819): nuclear factor NF-kappa-B p105 subunit isoform X1 [K02580]
TNF (105858137): tumor necrosis factor isoform X1 [K03156]
IL1A (105859191): interleukin-1 alpha isoform X1 [K04383]
NFATC1 (105884723): nuclear factor of activated T-cells, cytoplasmic 1 isoform X1 [K04446]
JUN (105882585): transcription factor AP-1 [K04448]
SMAD2 (105860538): mothers against decapentaplegic homolog 2 isoform X1 [K04500]
IL1B (105859190): interleukin-1 beta [K04519]
IFNG (105880942): interferon gamma [K04687]
STAT3 (105859419): signal transducer and activator of transcription 3 isoform X1 [K04692]
RELA (105878531): transcription factor p65 isoform X1 [K04735]
IL12RB2 (105872849): interleukin-12 receptor subunit beta-2 isoform X1 [K05064]
IL23R (105872848): interleukin-23 receptor [K05065]
IL2RG (105855320): cytokine receptor common subunit gamma [K05070]
IL4R (105879693): interleukin-4 receptor subunit alpha [K05071]
IL21R (105879690): interleukin 21 receptor [K05075]
IFNGR1 (105860595): LOW QUALITY PROTEIN: interferon gamma receptor 1 [K05132]
IFNGR2 (105861514): interferon gamma receptor 2 isoform X1 [K05133]
IL18R1 (105857845): interleukin 18 receptor 1 [K05173]
IL18RAP (105857848): interleukin 18 receptor accessory protein [K05174]
IL6 (105875882): interleukin-6 [K05405]
IL12A (105881187): interleukin-12 subunit alpha isoform X1 [K05406]
IL12B (105871571): interleukin-12 subunit beta [K05425]
IL23A (105865330): interleukin-23 subunit alpha isoform X1 [K05426]
IL5 (105869951): interleukin-5 [K05428]
IL2 (105882081): interleukin-2 [K05429]
IL4 (105869954): interleukin-4 [K05430]
IL21 (105882101): interleukin-21 [K05434]
IL13 (105869952): interleukin-13 [K05435]
IL10 (105869019): interleukin-10 [K05443]
IL22 (105880944): interleukin-22 [K05445]
IL18 (105862932): interleukin-18 [K05482]
IL17A (105869180): interleukin-17A [K05489]
IL17F (105869197): interleukin-17F [K05494]
105869751: MHC class II antigen [K06752]
105869752: MHC class II antigen [K06752]
105869753: MHC class II antigen [K06752]
105872012: MHC class II antigen [K06752]
105876782: MHC class II antigen [K06752]
105876793: MHC class II antigen [K06752]
105886004: MHC class II antigen [K06752]
105886005: MHC class II antigen [K06752]
105886009: MHC class II antigen [K06752]
105886010: MHC class II antigen [K06752]
105886015: MHC class II antigen [K06752]
105886026: MHC class II antigen [K06752]
105886027: MHC class II antigen [K06752]
RORA (105881376): RAR-related orphan receptor alpha [K08532]
RORC (105873049): RAR-related orphan receptor gamma [K08534]
TLR2 (105881794): toll-like receptor 2 [K10159]
TLR4 (105873668): toll-like receptor 4 isoform X1 [K10160]
FOXP3 (105856420): forkhead box P3 [K10163]
NOD2 (105871197): nucleotide-binding oligomerization domain-containing protein 2 [K10165]
TBX21 (105872152): T-box protein 21 [K10166]
TLR5 (105863766): toll-like receptor 5 [K10168]
105864623: T cell receptor alpha chain V region [K10784]
STAT1 (105877906): signal transducer and activator of transcription 1-alpha/beta [K11220]
STAT4 (105877908): signal transducer and activator of transcription 4 isoform X1 [K11222]
STAT6 (105877964): signal transducer and activator of transcription 6 [K11225]
TGFB1 (105869115): transforming growth factor beta-1 isoform X1 [K13375]
TGFB2 (105868760): transforming growth factor beta-2 isoform X1 [K13376]
TGFB3 (105858956): transforming growth factor beta-3 isoform X1 [K13377]
GATA3 (105858249): GATA-binding protein 3 [K17895]
SMAD3 (105857966): mothers against decapentaplegic homolog 3 isoform X1 [K23605]

Name of this pathway: Inflammatory bowel disease - Microcebus murinus (gray mouse lemur)
KEGG pathway mmur05321
Class: Human Diseases > Immune disease

Inflammatory bowel disease (IBD), which includes Crohn disease (CD) and ulcerative colitis (UC), is characterized by chronic inflammation of the gastrointestinal tract due to environmental and genetic factors, infectious microbes, and the dysregulated immune system. Although many environmental factors (for example, geographic locations, smoking, etc.) affect the development of IBD, the most crucial might be the luminal (external) environment of the epithelial cells. There are pathogens that are found in increasing frequency in IBD. The microbial components such as flagellin, peptidoglycan, and lipopolysaccharide are recognized by receptors such as toll-like receptors (TLRs) and nucleotide-binding oligomerization domain (NOD) proteins, and also by antigen-presenting cells (APCs) in genetically susceptible host. The TLR recognition triggers the activation of NF-kappaB, leading to an inflammatory response. APC-expressed gene NOD2 has been associated with Crohn disease. In case of mutations of NOD2, negative regulation of IL-12 production is reduced with the stimulation of muramyl dipeptide (MDP), leading to CD. In addition, the APC mediates the differentiation of naive T cells into effector T cells (Th1, Th17, Th2) and natural killer T (NKT) cells. Th1 and Th17 cells produce high levels of IFN-gamma and IL-17, -22, respectively, both of which promote CD. In contrast, Th2 cells produce IL-4, -5, -10, which together with IL-13 from NKT induce UC.
